Carbohydrates and related molecules in Spiroplasma diminutum CUAS 1
Subsystem of EMBL GEMs Spiroplasma diminutum CUAS 1, a genome-scale metabolic model of Spiroplasma diminutum CUAS 1. It holds 5 reactions and 2 genes.
The model file names no subsystems; reactions are grouped by the subsystem or pathway that their identifiers have in BiGG, VMH, KEGG or MetaCyc, so a group may be only a fragment of its pathway.

1. Arabinose reductase (ARABRr), EC 1.1.1.2, 1.1.1.21
   L-Arabinose + H+ + NADPH ⇌ NADP+ + L Arabinitol  (cytosol)
   Genes: WP_020836470.1

2. Beta glucosidase  cellobiose (BG_CELLB), EC 3.2.1.21, 3.2.1.74
   H2O + Cellobiose → 2 D-Glucose  (extracellular space)
   Genes: WP_020836424.1

3. Beta glucosidase  methyl alpha D glucoside (BG_MADG), EC 3.2.1.21
   H2O + Alpha Methyl D glucoside → D-Glucose + Methanol  (extracellular space)
   Genes: WP_020836424.1

4. Beta glucosidase (BG_MBDG), EC 3.2.1.21
   H2O + Beta Methylglucoside → D-Glucose + Methanol  (extracellular space)
   Genes: WP_020836424.1

5. Salicin 6 phosphate glucohydrolase (S6PG), EC 3.2.1.86
   H2O + Salicin 6-phosphate → D-Glucose 6-phosphate + 2 Hydroxymethyl phenol  (cytosol)
   Genes: WP_020836424.1

Genes: WP_020836470.1, WP_020836424.1